# Protein homeostasis > proteolysis

Organism: Ceratophyllum demersum
Source: MapMan bin assignment (PLAZA 5.0)

Protein homeostasis > proteolysis > cysteine-type peptidase activities (44):
CDE01G0173, CDE01G0691, CDE02G0060, CDE02G0184, CDE02G0246, CDE02G0627, CDE02G0668, CDE02G0783, CDE02G0794, CDE02G1098, CDE02G1358, CDE02G2283, CDE02G2811, CDE02G4565, CDE04G0046, CDE04G0455, CDE04G0463, CDE04G0547, CDE04G1265, CDE04G1402, CDE04G1734, CDE04G2977, CDE05G0438, CDE05G0908, CDE05G0992,
CDE05G1071, CDE05G1747, CDE06G0575, CDE06G0692, CDE06G0817, CDE06G1091, CDE06G2324, CDE06G2651, CDE07G0696, CDE07G1128, CDE07G1341, CDE07G1530, CDE07G1722, CDE09G0173, CDE09G0711, CDE09G0978, CDE12G0604, CDE12G0641, CDE12G0882

Protein homeostasis > proteolysis > serine-type peptidase activities (123):
CDE01G0125 CDE01G0373 CDE02G0083 CDE02G0410 CDE02G0421 CDE02G0465 CDE02G0837 CDE02G1204 CDE02G1270 CDE02G1622 CDE02G1640 CDE02G1789 CDE02G1880 CDE02G1982 CDE02G2541 CDE02G2574 CDE02G2636 CDE02G2810 CDE02G2900 CDE02G3025 CDE02G3084 CDE02G3406 CDE02G3504 CDE02G3772 CDE02G3974
CDE02G4088 CDE02G4148 CDE02G4599 CDE02G4604 CDE03G0026 CDE04G0061 CDE04G0245 CDE04G0302 CDE04G0467 CDE04G0558 CDE04G1628 CDE04G1671 CDE04G2173 CDE04G2577 CDE04G3157 CDE04G3251 CDE04G3425 CDE04G3447 CDE04G3584 CDE05G0174 CDE05G0230 CDE05G1119 CDE05G1605 CDE05G1732 CDE05G1821
CDE05G2382 CDE05G2477 CDE05G2938 CDE05G3276 CDE05G3320 CDE06G0243 CDE06G1015 CDE06G1047 CDE06G1115 CDE06G1257 CDE06G1303 CDE06G1711 CDE06G1972 CDE06G2064 CDE06G2110 CDE06G2339 CDE06G2737 CDE06G2743 CDE07G0469 CDE07G0549 CDE07G0577 CDE07G0580 CDE07G0776 CDE07G0876 CDE07G1194
CDE07G1443 CDE07G1642 CDE07G1887 CDE07G1895 CDE07G1922 CDE08G0004 CDE08G0058 CDE08G0131 CDE08G0200 CDE08G0250 CDE08G0254 CDE08G0290 CDE08G0582 CDE08G0842 CDE08G1239 CDE08G1613 CDE08G1636 CDE09G0037 CDE09G0398 CDE09G0704 CDE09G0722 CDE09G0852 CDE09G0897 CDE09G1169 CDE09G1412
CDE09G1440 CDE10G0357 CDE10G0501 CDE10G0526 CDE10G0691 CDE10G0825 CDE10G1057 CDE10G1096 CDE10G1139 CDE10G1171 CDE10G1224 CDE10G1253 CDE11G0316 CDE11G0431 CDE11G0729 CDE11G0937 CDE11G1097 CDE11G1133 CDE11G1158 CDE11G1183 CDE12G0128 CDE12G0172 CDE12G0690

Protein homeostasis > proteolysis > aspartic-type peptidase activities (65):
CDE12G0455 CDE08G0429 CDE04G1896 CDE06G0793 CDE02G1721 CDE05G2058 CDE04G2526 CDE08G1314 CDE06G2017 CDE04G0361 CDE09G0692 CDE04G1151 CDE09G1193 CDE05G0155 CDE07G1797 CDE05G1642 CDE06G2112 CDE06G2772 CDE02G1681 CDE06G1878 CDE06G1439 CDE04G1849 CDE07G1723 CDE06G0712 CDE10G0455
CDE01G0687 CDE06G1456 CDE01G0224 CDE02G2739 CDE05G0653 CDE02G3777 CDE05G3367 CDE04G0330 CDE04G0899 CDE05G1359 CDE09G0662 CDE05G2534 CDE03G0076 CDE06G0185 CDE06G1949 CDE04G0468 CDE05G0782 CDE04G0619 CDE03G0160 CDE07G2042 CDE06G2224 CDE06G1713 CDE02G2133 CDE05G2718 CDE02G1415
CDE08G1626 CDE02G4755 CDE07G1315 CDE02G3307 CDE05G0154 CDE02G4541 CDE10G0597 CDE04G1936 CDE01G0818 CDE03G0180 CDE02G3592 CDE02G0234 CDE06G1298 CDE10G0580 CDE02G4565

Protein homeostasis > proteolysis > threonine-type peptidase activities (2):
- CDE06G1364
- CDE05G1818

Protein homeostasis > proteolysis > metallopeptidase activities (74):
CDE05G2832, CDE06G0398, CDE02G1571, CDE05G2029, CDE04G1784, CDE04G2034, CDE08G0036, CDE11G0287, CDE08G0190, CDE05G2327, CDE07G0638, CDE05G1086, CDE03G0407, CDE10G0057, CDE06G0445, CDE05G1230, CDE05G0786, CDE02G4464, CDE07G1193, CDE07G1003, CDE02G1292, CDE02G1489, CDE03G0003, CDE06G2130, CDE04G2850,
CDE05G1644, CDE10G0473, CDE04G2805, CDE05G2363, CDE02G4678, CDE06G0850, CDE11G0931, CDE04G3250, CDE04G0368, CDE10G1229, CDE08G0538, CDE05G3018, CDE11G0461, CDE08G1608, CDE05G0233, CDE09G0748, CDE02G1719, CDE10G0264, CDE07G0085, CDE07G1253, CDE05G0425, CDE02G2822, CDE08G0446, CDE08G1191, CDE02G0439,
CDE10G0987, CDE10G0953, CDE04G1340, CDE02G2841, CDE11G0500, CDE05G3167, CDE06G1732, CDE10G0282, CDE05G0819, CDE04G2308, CDE10G0810, CDE12G0706, CDE04G0229, CDE12G0022, CDE05G0543, CDE04G0514, CDE04G2773, CDE05G0892, CDE04G3591, CDE02G3383, CDE09G0314, CDE05G0557, CDE07G1908, CDE04G0235

Protein homeostasis > proteolysis > protease inhibitor activities (17):
- CDE07G0775
- CDE06G1510
- CDE08G1526
- CDE07G0061
- CDE03G0139
- CDE02G4184
- CDE02G2182
- CDE06G2330
- CDE01G0137
- CDE09G0913
- CDE03G0306
- CDE06G2311
- CDE02G1758
- CDE04G3070
- CDE03G0400
- CDE01G0208
- CDE04G0434

Identifier: 19.4
Parent bin: Protein homeostasis
Child terms with annotated genes: Protein homeostasis > proteolysis > cysteine-type peptidase activities (44); Protein homeostasis > proteolysis > serine-type peptidase activities (123); Protein homeostasis > proteolysis > aspartic-type peptidase activities (65); Protein homeostasis > proteolysis > threonine-type peptidase activities (2); Protein homeostasis > proteolysis > metallopeptidase activities (74); Protein homeostasis > proteolysis > protease inhibitor activities (17)
